Riboflavin biosynthesis in Sphingomonas dokdonensis

Class: Cofactor biosynthesis. Proteins placed by automatic annotation (unreviewed entries).

Sub-pathway: 2-hydroxy-3-oxobutyl phosphate from D-ribulose 5-phosphate
Step 1 of 1: 3,4-dihydroxy-2-butanone-4-phosphate synthase (EC 4.1.99.12). Genes: ribBA (SPDO_14140, A0A245ZNV2)
  D-ribulose 5-phosphate = (2S)-2-hydroxy-3-oxobutyl phosphate + formate + H(+) [RHEA:18457]

Sub-pathway: 5-amino-6-(D-ribitylamino)uracil from GTP
Step 1 of 4: GTP cyclohydrolase II (EC 3.5.4.25). Genes: ribA (SPDO_20450, A0A245ZKU9)
  GTP + 4 H2O = 2,5-diamino-6-hydroxy-4-(5-phosphoribosylamino)-pyrimidine + formate + 2 phosphate + 3 H(+) [RHEA:23704]
Step 2 of 4: diaminohydroxyphosphoribosylaminopyrimidine deaminase (EC 3.5.4.26); 5-amino-6-(5-phosphoribosylamino)uracil reductase (EC 1.1.1.193). Genes: ribD (SPDO_14120, A0A245ZNU2)
  2,5-diamino-6-hydroxy-4-(5-phosphoribosylamino)-pyrimidine + H2O + H(+) = 5-amino-6-(5-phospho-D-ribosylamino)uracil + NH4(+) [RHEA:21868]
  5-amino-6-(5-phospho-D-ribitylamino)uracil + NADP(+) = 5-amino-6-(5-phospho-D-ribosylamino)uracil + NADPH + H(+) [RHEA:17845]

Sub-pathway: riboflavin from 2-hydroxy-3-oxobutyl phosphate and 5-amino-6-(D-ribitylamino)uracil
Step 1 of 2: 6,7-dimethyl-8-ribityllumazine synthase (EC 2.5.1.78). Genes: ribH1 (SPDO_14150, A0A245ZNU0)
  (2S)-2-hydroxy-3-oxobutyl phosphate + 5-amino-6-(D-ribitylamino)uracil = 6,7-dimethyl-8-(1-D-ribityl)lumazine + phosphate + 2 H2O + H(+) [RHEA:26152]
